Organism: Homo sapiens
Evidence: text mining, prediction, high-throughput screens or automatic expansion of pathway diagrams; not curated as such by hand

Text-mined or predicted regulation:
1. MAX (Protein max) induces transcription of [this gene product] [ExTRI; PMID 17082780]
2. NFIA (Nuclear factor 1 A-type) induces transcription of [this gene product] [ExTRI; PMID 19542302]
3. STAT5A (Signal transducer and activator of transcription 5A) induces transcription of [this gene product] [ExTRI; PMID 8977235]
4. Transcription factors without a cited paper, each regulates transcription of [this gene product]: ADNP, ZNF92 [ReMap, DoRothEA confidence D]; CTCF, E2F1, EGR1, FOS, FOXA1, GATA3, HNF4A, PRDM14, STAT1, TFAP2C [PAZAR, DoRothEA confidence D]; TAL1 [ENCODE-distal]

Target: CSF3R
Identifier: Q99062
Protein name: Granulocyte colony-stimulating factor receptor